Ergosterol biosynthesis in Sistotremastrum niveocremeum HHB9708

Class: Steroid metabolism. Proteins placed by automatic annotation (unreviewed entries).

Other members. Genes: SISNIDRAFT_485960 (A0A164U8T7)
